Propanoate metabolism in Paeniclostridium sordellii R27882
Subsystem of AGORA2 Paeniclostridium sordellii R27882, a genome-scale metabolic model of Paeniclostridium sordellii R27882, version 2.01. It holds 9 reactions and 6 genes.
Reactions are grouped by the subsystem they have in other AGORA2 strains.

1. Methylmalonyl-CoA mutase, EC 5.4.99.2
   Succinyl-CoA <-> (R)-methylmalonyl-CoA(5-)  (cytoplasm)
   Genes: Paeniclostridium_sordellii_R27882__.RAST.CDS.944

2. methylmalonyl-CoA epimerase, EC 5.1.99.1
   (R)-methylmalonyl-CoA(5-) <-> (S)-methylmalonyl-CoA(5-)  (cytoplasm)
   Genes: Paeniclostridium_sordellii_R27882__.RAST.CDS.947

3. 2-Oxobutanoate formate lyase, EC 2.3.1.54
   2-Oxobutanoate + CoA -> Formate + Propanoyl-CoA  (cytoplasm)
   Genes: Paeniclostridium_sordellii_R27882__.RAST.CDS.859 or Paeniclostridium_sordellii_R27882__.RAST.CDS.3113 or Paeniclostridium_sordellii_R27882__.RAST.CDS.2075

4. 2-Methylcitrate Synthase, EC 2.3.3.5
   H2O + Oxaloacetate + Propanoyl-CoA -> 2-methylcitrate(3-) + CoA + H+  (cytoplasm)

5. 2-methylcitrate dehydratase, EC 4.2.1.79
   2-methylcitrate(3-) -> (Z)-but-2-ene-1,2,3-tricarboxylate + H2O  (cytoplasm)

6. 2-Methylisocitrate Dehydratase, EC 4.2.1.99
   (Z)-but-2-ene-1,2,3-tricarboxylate + H2O <-> (2S,3R)-3-hydroxybutane-1,2,3-tricarboxylate  (cytoplasm)

7. methylisocitrate lyase, EC 4.1.3.30
   (2S,3R)-3-hydroxybutane-1,2,3-tricarboxylate <-> Pyruvate + Succinate  (cytoplasm)

8. Phosphate acetyltransferase, EC 2.3.1.8
   phosphate + Propanoyl-CoA -> CoA + Propanoyl phosphate  (cytoplasm)

9. Propionate kinase, EC 2.7.2.1
   ADP + Propanoyl phosphate <-> ATP + Propionate  (cytoplasm)
   Genes: Paeniclostridium_sordellii_R27882__.RAST.CDS.2235

Genes: Paeniclostridium_sordellii_R27882__.RAST.CDS.947, Paeniclostridium_sordellii_R27882__.RAST.CDS.944, Paeniclostridium_sordellii_R27882__.RAST.CDS.859, Paeniclostridium_sordellii_R27882__.RAST.CDS.3113, Paeniclostridium_sordellii_R27882__.RAST.CDS.2075, Paeniclostridium_sordellii_R27882__.RAST.CDS.2235